EMBL GEMs Psychroflexus tropicus DSM 15496: Reactions with no subsystem
Organism: Psychroflexus tropicus DSM 15496
20 reactions and 11 genes.

1. CYSS2, EC 2.5.1.47
   O-Acetyl-L-serine + Thiosulfate → Acetate + S-Sulfo-L-cysteine  (cytosol)
   Genes: WP_019038611.1

2. SCYSSL (SCYSSL_1)
   2 Reduced glutathione + S-Sulfo-L-cysteine ⇌ L-Cysteine + Oxidized glutathione + H+ + Sulfite  (cytosol)

3. Biomass reaction (Growth)
   0.000215957 10-Formyltetrahydrofolate + 0.497466 L-Alanine + 0.000215957 S-Adenosyl-L-methionine + 0.286451 L-Arginine + 0.233442 L-Asparagine + 0.233442 L-Aspartate + 52.4155 ATP + 0.00504062 Calcium + 0.00504062 Chloride + 0.000557809 CoA + 9.68419e-05 Co2+ + 0.129292 CTP + 0.000686609 Cu2+ + 0.0886878 L-Cysteine + 0.0253397 DATP + 0.0261638 DCTP + 0.0261638 DGTP + 0.0253397 DTTP + 0.000215957 FAD + 0.00650293 Fe2+ + 0.00756142 Fe3+ + 0.254849 L-Glutamine + 0.254849 L-Glutamate + 0.59329 Glycine + 0.208303 GTP + 47.0666 H2O + 0.0917461 L-Histidine + 0.281354 L-Isoleucine + 0.189029 Potassium + 0.436303 L-Leucine + 0.332324 L-Lysine + 0.148832 L-Methionine + 0.00840103 Magnesium + 0.000215957 5,10-Methylenetetrahydrofolate + 0.000669178 Mn2+ + 9.68419e-05 Menaquinol 8 + 0.00177318 NAD+ + 0.000432883 NADP+ + 0.179414 L-Phenylalanine + 0.214074 L-Proline + 0.000215957 Pyridoxal 5'-phosphate + 0.000215957 Riboflavin + 0.208977 L-Serine + 0.004201 Sulfate + 0.000215957 5,6,7,8-Tetrahydrofolate + 0.000215957 Thiamine diphosphate + 0.245675 L-Threonine + 0.0550478 L-Tryptophan + 0.133541 L-Tyrosine + 0.0968419 Undecaprenyl-diphospho-N-acetylmuramoyl-(N-acetylglucosamine)-L-ala-D-glu-meso-2,6-diaminopimeloyl-D-ala-D-ala + 0.139553 UTP + 0.409798 L-Valine + 0.000330231 Zinc → 52.2462 ADP + 52.2462 H+ + 52.242 Phosphate + 0.749462 Diphosphate  (cytosol)

4. Cysteine transaminase irreversible (CYSTAi), EC 2.6.1.3
   L-Glutamate + Mercaptopyruvate → 2-Oxoglutarate + L-Cysteine  (cytosol)

5. 3 hydroxyacyl CoA dehydratase  3 hydroxydodecanoyl CoA (ECOAH5_2)
   (S)-3-Hydroxydodecanoyl-CoA ⇌ H2O + Trans Dodec 2 enoyl CoA  (cytosol)

6. Glutathione peroxidase (GTHPe_1)
   Oxidized glutathione + 2 H2O ⇌ 2 Reduced glutathione + Hydrogen peroxide  (extracellular space)
   Genes: WP_026302651.1

7. 3 hydroxyacyl CoA dehydrogenase  acetoacetyl CoA (HACD1_2)
   Acetoacetyl-CoA + H+ + NADH ⇌ NAD+ + S 3 Hydroxybutyryl CoA  (cytosol)
   Genes: WP_019038032.1 or WP_019039147.1

8. 3 hydroxyacyl CoA dehydratase  3 hydroxybutanoyl CoA (ECOAH1_2)
   S 3 Hydroxybutyryl CoA ⇌ Crotonoyl-CoA + H2O  (cytosol)

9. 2-hydroxyhepta-2,4-diene-1,7-dioate isomerase (HHDDI_1)
   2-Hydroxyhepta-2-4-dienedioate ⇌ 2-Oxohept-3-ene-1,7-dioate  (cytosol)

10. IMP cyclohydrolase (ICH), EC 3.5.4.10
   5-Formamido-1-(5-phospho-D-ribosyl)imidazole-4-carboxamide → H2O + IMP  (cytosol)
   Genes: WP_019037440.1

11. 3-ketoacyl-CoA thiolase (KAT6), EC 2.3.1.9
   3-Oxotetradecanoyl-CoA + CoA → Acetyl-CoA + Dodecanoyl-CoA (n-C12:0CoA)  (cytosol)

12. Hydroxymethylglutaryl CoA synthase (ir) (HMGCOASi), EC 2.3.3.10
   Acetoacetyl-CoA + Acetyl-CoA + H2O → CoA + H+ + Hydroxymethylglutaryl CoA  (cytosol)

13. Hydroxymethylglutaryl CoA reductase (ir) (HMGCOARi), EC 1.1.1.34
   2 H+ + 2 NADPH + Hydroxymethylglutaryl CoA → CoA + 2 NADP+ + R Mevalonate  (cytosol)
   Genes: WP_019037413.1

14. Nicotinate phosphoribosyltransferase (NCTPPRT)
   Nicotinate D-ribonucleotide + Diphosphate ⇌ H+ + Nicotinate + 5-Phospho-alpha-D-ribose 1-diphosphate  (cytosol)
   Genes: WP_019037507.1

15. Phosphoglucosamine mutase (PGAMTi), EC 5.4.2.10
   D-Glucosamine 6-phosphate → D-Glucosamine 1-phosphate  (cytosol)

16. Phosphoglycerate kinase (PGK_1)
   3-Phospho-D-glyceroyl phosphate + ADP ⇌ 3-Phospho-D-glycerate + ATP  (cytosol)
   Genes: WP_019037331.1

17. Phosphoglycerate mutase (PGM_1), EC 5.4.2.12
   3-Phospho-D-glycerate ⇌ D-Glycerate 2-phosphate  (cytosol)
   Genes: WP_019037979.1

18. Cystathionine g lyase (CYSTGL_1)
   H2O + L Cystathionine → 2-Oxobutanoate + L-Cysteine + Ammonium  (cytosol)
   Genes: WP_019037171.1

19. Cystathionine b lyase (CYSTL_1)
   H2O + L Cystathionine → L-Homocysteine + Ammonium + Pyruvate  (cytosol)
   Genes: WP_019039160.1

20. Cystathionine b synthase (CYSTS_2)
   L-Homocysteine + L-Serine → H2O + L Cystathionine  (cytosol)